Glycerophospholipid metabolism in unclassified Lachnospiraceae (metagenomic species pangenome msp_1991)
Subsystem of Gut microbiome atlas model msp_1991, a genome-scale metabolic model of unclassified Lachnospiraceae (metagenomic species pangenome msp_1991). It holds 6 reactions.
The model file names no subsystems; reactions are grouped by the subsystem or pathway that their identifiers have in BiGG, VMH, KEGG or MetaCyc, so a group may be only a fragment of its pathway.

- CTP + Phosphocholine ⇌ PPi + CDPcholine in the cytosol. CTP:choline-phosphate cytidylyltransferase (EC 2.7.7.15), no gene assigned.
- H2O + Phosphatidylglycerophosphate → Phosphate + H+ + Phosphatidylglycerol in the cytosol. Phosphatidylglycerophosphate phosphohydrolase (EC 3.1.3.27), no gene assigned.
- 2 Phosphatidylglycerol ⇌ Glycerol + Cardiolipin in the cytosol. cardiolipin synthase (EC 2.7.8.-), no gene assigned.
- NADPH + H+ + Acylglycerone phosphate → NADP + 1-Acyl-sn-glycerol 3-phosphate in the cytosol. rxn06233 (EC 1.1.1.101), no gene assigned.
- NADH + H+ + Glycerone-phosphate → NAD + Glycerol-3-phosphate in the cytosol. sn-Glycerol-3-phosphate:NAD+ 2-oxidoreductase (EC 1.1.1.8, 1.1.1.94, 1.1.1.261), no gene assigned.
- FAD + Glycerol-3-phosphate ⇌ Glycerone-phosphate + FADH2 in the cytosol. sn-Glycerol-3-phosphate:(acceptor) 2-oxidoreductase (EC 1.1.99.5), no gene assigned.